Organism: Serpentinimonas maccroryi. Proteins placed by automatic annotation (unreviewed entries).

Sub-pathway: alpha-ribazole from 5,6-dimethylbenzimidazole
Step 1 of 2: nicotinate-nucleotide--dimethylbenzimidazole phosphoribosyltransferase (EC 2.4.2.21). Genes: cobT (SMCB_0332, A0A060NMF1)
  5,6-dimethylbenzimidazole + nicotinate beta-D-ribonucleotide = alpha-ribazole 5'-phosphate + nicotinate + H(+) [RHEA:11196]

Pathway: alpha-ribazole biosynthesis (nucleoside biosynthesis) in Serpentinimonas maccroryi.
